Novobiocin biosynthesis - Methanothermococcus okinawensis
KEGG pathway mok00401
Organism: Methanothermococcus okinawensis (Prokaryotes > Archaea > Methanobacteriota > Methanothermococcus)
The steps and any description are KEGG's general ones. This genome's genes are matched to them by orthology.
Class: Metabolism > Biosynthesis of other secondary metabolites

## Reactions
- L-Tyrosine <=> 3-(4-Hydroxyphenyl)pyruvate. L-Tyrosine + 2-Oxoglutarate <=> 3-(4-Hydroxyphenyl)pyruvate + L-Glutamate (R00734, EC 2.6.1.1, 2.6.1.9). Catalysed by aspartate aminotransferase: Metok_0845; histidinol-phosphate aminotransferase: Metok_0254.
- Prephenate => 3-(4-Hydroxyphenyl)pyruvate. Prephenate + NAD+ <=> 3-(4-Hydroxyphenyl)pyruvate + CO2 + NADH + H+ (R01728, EC 1.3.1.12). Catalysed by prephenate dehydrogenase: Metok_0557.
